N(7)-methylguanine-tRNA biosynthesis in Nakamurella aerolata

Class: tRNA modification. Proteins placed by automatic annotation (unreviewed entries).

Member: tRNA (guanine(46)-N(7))-methyltransferase (EC 2.1.1.33). Genes: trmB (HKD39_13665, A0A849A855)
  guanosine(46) in tRNA + S-adenosyl-L-methionine = N(7)-methylguanosine(46) in tRNA + S-adenosyl-L-homocysteine [RHEA:42708]
